# Base excision repair - Roseimaritima multifibrata
KEGG pathway rml03410
Organism: Roseimaritima multifibrata (Prokaryotes > Bacteria > Planctomycetota > Roseimaritima)
Projected from a reference pathway through KEGG orthologs, so not all of it need apply to this organism.
Class: Genetic Information Processing > Replication and repair

Genes:
- nth_1 (FF011L_09150): Endonuclease III [K10773; EC 3.2.2.-, 4.2.99.18]
- nth_2 (FF011L_12870): Endonuclease III [K10773; EC 3.2.2.-, 4.2.99.18]
- FF011L_19530: Uracil DNA glycosylase superfamily protein [K10800; EC 3.2.2.-]
- mutY (FF011L_08380): A/G-specific adenine glycosylase [K03575; EC 3.2.2.31]
- mutM (FF011L_51020): Formamidopyrimidine-DNA glycosylase [K10563; EC 3.2.2.23, 4.2.99.18]
- alkA (FF011L_53480): DNA-3-methyladenine glycosylase [K01247; EC 3.2.2.21]
- FF011L_45510: Uracil DNA glycosylase superfamily protein [K21929; EC 3.2.2.27]
- FF011L_20480: Uracil DNA glycosylase superfamily protein [K21929; EC 3.2.2.27]
- nfo_1 (FF011L_24230): Endonuclease 4 [K01151; EC 3.1.21.2]
- polA (FF011L_23720): DNA polymerase I [K02335; EC 2.7.7.7]
- recJ (FF011L_08320): Single-stranded-DNA-specific exonuclease RecJ [K07462; EC 3.1.-.-]
- ligA (FF011L_03730): DNA ligase [K01972; EC 6.5.1.2]
